# Bco1
Organism: Rattus norvegicus (translated from human by orthology)
Evidence: text mining, prediction, high-throughput screens or automatic expansion of pathway diagrams; not curated as such by hand
Identifier: A0A8I6AAK4

Text-mined or predicted regulation:
A6JY92 induces transcription of Bco1 [ExTRI; PMID 23393141]
Mef2a induces transcription of Bco1 [ExTRI, GEREDB; PMID 16504037]
Thra (Thyroid hormone receptor alpha) induces transcription of Bco1 [ExTRI; PMID 23327966]
Transcription factors without a cited paper, each regulates transcription of Bco1: A0A8I5ZMQ8, Egr1, Esr1, Fos, Foxa1, Gata3, Mitf, Tfap2c [PAZAR, DoRothEA confidence D]